One subsystem of EMBL GEMs Richelia intracellularis HH01, a genome-scale metabolic model of Richelia intracellularis HH01: 3 reactions and 3 genes.
The model file names no subsystems; reactions are grouped by the subsystem or pathway that their identifiers have in BiGG, VMH, KEGG or MetaCyc, so a group may be only a fragment of its pathway.

- Formate [cytosol] + 2 Ferricytochrome c6 [periplasm] → CO2 [cytosol] + H+ [cytosol] + 2 Ferrocytochrome c6 [periplasm]. Formate Dehydrogenase (ferrocytochrome c6) (periplasm), encoded by WP_008234446.1.
- Glycine + H2O + O2 → Glyoxylate + Hydrogen peroxide + Ammonium in the cytosol. Glycine oxidase (EC 1.4.3.19, 1.4.3.3), encoded by WP_008234026.1.
- Glyoxylate + L-Serine ⇌ Glycine + Hydroxypyruvate in the cytosol. Serine-glyoxilate aminotransferase (EC 2.6.1.45), encoded by WP_044304989.1.

Genes: WP_008234446.1, WP_008234026.1, WP_044304989.1

Subsystem: Glyoxylate and dicarboxylate metabolism